Selenocompound metabolism in Vibrio halioticoli
Subsystem of 71388.4 (emmamglass/ProbioticsAndWomensHealth), a genome-scale metabolic model of Vibrio halioticoli. It holds 8 reactions and 23 genes.
The model file names no subsystems; reactions are grouped by the subsystem or pathway that their identifiers have in BiGG, VMH, KEGG or MetaCyc, so a group may be only a fragment of its pathway.
Identifiers like pmob:HG718_01310 are KEGG genes, often of other species, which seem to stand in for this genome's matching genes.

1. ATP:selenate adenylyltransferase, EC 2.7.7.4
   Selenate + ATP <=> PPi + Adenylylselenate  (cytosol)
   Genes: pmob:HG718_01310 or vbr:A6E01_17600 or anc:GBB76_10480 or nio:NITINOP_1277 or rpc:RPC_4017 or slac:SKTS_36270 or vbr:A6E01_17590 or bju:BJ6T_83700 or cuv:CUREI_10180

2. O-phosphorylhomoserine phosphate-lyase (adding selenocysteine), EC 2.5.1.48
   Selenocysteine + O-Phosphorylhomoserine <=> Selenocystathionine + Phosphate  (cytosol)
   Genes: vbr:A6E01_00995

3. Selenocystathionine L-homocysteine-lyase (deaminating), EC 4.4.1.8
   H2O + Selenocystathionine <=> NH3 + Pyruvate + Selenohomocysteine  (cytosol)
   Genes: vbr:A6E01_05540

4. 5-methyltetrahydropteroyltri-L-glutamate:L-selenohomocysteine Se-methyltransferase, EC 2.1.1.13, 2.1.1.14
   Selenohomocysteine + 5-Methyltetrahydropteroyltri-L-glutamate <=> Selenomethionine + Tetrahydropteroyltri-L-glutamate  (cytosol)
   Genes: vbr:A6E01_04795 or vbr:A6E01_11650 or daa:AKL17_2636

5. Selenomethionine methanethiol-lyase (deaminating), EC 4.4.1.1, 4.4.1.11
   Selenomethionine + H2O <=> Methaneselenol + NH3 + 2-Oxobutyrate  (cytosol)
   Genes: cbi:CLJ_B0032

6. methaneselenol:NADP+ oxidoreductase, EC 1.8.1.9
   Methylselenic acid + 2 NADPH + 3 H+ <=> Methaneselenol + 2 H2O + 2 NADP  (cytosol)
   Genes: hru:Halru_2144 or chy:CHY_0560 or hlr:HALLA_16110 or vbr:A6E01_07235 or tac:Ta0984 or tsm:ASU32_13775 or gtn:GTNG_2170

7. Hydrogen selenide:NADP+ oxidoreductase, EC 1.8.1.-, 1.8.1.9
   Selenite + 3 NADPH + 4 H+ <=> Selenide + 3 H2O + 3 NADP  (cytosol)
   Genes: hru:Halru_2144 or chy:CHY_0560 or hlr:HALLA_16110 or vbr:A6E01_07235 or tac:Ta0984 or tsm:ASU32_13775 or gtn:GTNG_2170

8. Selenide,Water Dikinase, EC 2.7.9.3
   H2O + ATP + Selenide <=> Selenophosphate + Phosphate + AMP + H+  (cytosol)
   Genes: spiu:SPICUR_01395

Genes: pmob:HG718_01310, vbr:A6E01_17600, anc:GBB76_10480, nio:NITINOP_1277, rpc:RPC_4017, slac:SKTS_36270, vbr:A6E01_17590, bju:BJ6T_83700, cuv:CUREI_10180, vbr:A6E01_00995, hru:Halru_2144, chy:CHY_0560, hlr:HALLA_16110, vbr:A6E01_07235, tac:Ta0984, tsm:ASU32_13775, gtn:GTNG_2170, spiu:SPICUR_01395, vbr:A6E01_04795, vbr:A6E01_11650, daa:AKL17_2636, vbr:A6E01_05540, cbi:CLJ_B0032